# Sulfur metabolism - Streptomyces violaceusniger
KEGG pathway svl00920
Organism: Streptomyces violaceusniger (Prokaryotes > Bacteria > Actinomycetota > Streptomyces)
Projected from a reference pathway through KEGG orthologs, so not all of it need apply to this organism.
Class: Metabolism > Energy metabolism

Sulfur is an essential element for life and the metabolism of organic sulfur compounds plays an important role in the global sulfur cycle. Sulfur occurs in various oxidation states ranging from +6 in sulfate to -2 in sulfide (H2S). Sulfate reduction can occur in both an energy consuming assimilatory pathway and an energy producing dissimilatory pathway. The assimilatory pathway, which is found in a wide range of organisms, produces reduced sulfur compounds for the biosynthesis of S-containing amino acids and does not lead to direct excretion of sulfide. In the dissimilatory pathway, which is restricted to obligatory anaerobic bacterial and archaeal lineages, sulfate (or sulfur) is the terminal electron acceptor of the respiratory chain producing large quantities of inorganic sulfide. Both pathways start from the activation of sulfate by reaction with ATP to form adenylyl sulfate (APS). In the assimilatory pathway APS is converted to 3'-phosphoadenylyl sulfate (PAPS) and then reduced to sulfite, and sulfite is further reduced to sulfide by the assimilatory sulfite reductase. In the dissimilatory pathway APS is directly reduced to sulfite, and sulfite is further reduced to sulfide by the dissimilatory sulfite reductase. The capacity for oxidation of sulfur is quite widespread among bacteria and archaea, comprising phototrophs and chemolithoautotrophs. The SOX (sulfur-oxidation) system is a well-known sulfur oxidation pathway and is found in both photosynthetic and non-photosynthetic sulfur-oxidizing bacteria. Green sulfur bacteria and purple sulfur bacteria carry out anoxygenic photosynthesis with reduced sulfur compounds such as sulfide and elemental sulfur, as well as thiosulfate (in some species with the SOX system), as the electron donor for photoautotrophic growth. In some chemolithoautotrophic sulfur oxidizers (such as Thiobacillus denitrificans), it has been suggested that dissimilatory sulfur reduction enzymes operate in the reverse direction, forming a sulfur oxidation pathway from sulfite to APS and then to sulfate.

Assimilatory sulfate reduction, sulfate => H2S (module M00176, complete in this genome)
(1) Sulfate <=> Adenylyl sulfate. ATP + Sulfate <=> Diphosphate + Adenylyl sulfate (R00529, EC 2.7.7.4). Catalysed by sulfate adenylyltransferase subunit 1: Strvi_2372; sulfate adenylyltransferase subunit 2: Strvi_2373.
(2) Adenylyl sulfate => 3'-Phosphoadenylyl sulfate. ATP + Adenylyl sulfate <=> ADP + 3'-Phosphoadenylyl sulfate (R00509, EC 2.7.1.25). Catalysed by adenylylsulfate kinase: Strvi_2374.
(3) 3'-Phosphoadenylyl sulfate => Sulfite. Thioredoxin + 3'-Phosphoadenylyl sulfate <=> Thioredoxin disulfide + Sulfite + Adenosine 3',5'-bisphosphate (R02021, EC 1.8.4.8). Catalysed by phosphoadenosine phosphosulfate reductase: Strvi_2375.
(4) Sulfite <=> Hydrogen sulfide. Hydrogen sulfide + 6 Oxidized ferredoxin + 3 H2O <=> Sulfite + 6 Reduced ferredoxin + 6 H+ (R00859, EC 1.8.7.1). Catalysed by sulfite reductase (ferredoxin): Strvi_2377.

Further reactions
- O-Acetyl-L-serine + Hydrogen sulfide => L-Cysteine. O-Acetyl-L-serine + Hydrogen sulfide <=> L-Cysteine + Acetate (R00897, EC 2.5.1.47). Catalysed by cysteine synthase: Strvi_5803.
- Thiosulfate => Tetrathionate. 2 Thiosulfate + Decylubiquinone <=> Tetrathionate + Decylubiquinol (R07177, EC 1.8.5.2). Catalysed by thiosulfate dehydrogenase (quinone) large subunit: Strvi_0980, Strvi_8673.
- O-Succinyl-L-homoserine + Hydrogen sulfide => Succinate + L-Homocysteine. O-Succinyl-L-homoserine + Hydrogen sulfide <=> L-Homocysteine + Succinate (R01288, EC 2.5.1.48). Catalysed by cystathionine gamma-synthase: Strvi_1258.
- Thiosulfate => Sulfite. Thiosulfate + Cyanide ion <=> Sulfite + Thiocyanate (R01931, EC 2.8.1.1). Catalysed by thiosulfate/3-mercaptopyruvate sulfurtransferase: Strvi_0635, Strvi_2167.
- Taurine => Sulfite. Taurine + 2-Oxoglutarate + Oxygen <=> Sulfite + Aminoacetaldehyde + Succinate + CO2 (R05320, EC 1.14.11.17). Catalysed by taurine dioxygenase: Strvi_5055.
- Alkanesulfonate => Sulfite. Alkanesulfonate + Reduced FMN + Oxygen <=> Aldehyde + FMN + Sulfite + H2O (R07210, EC 1.14.14.5). Catalysed by FMN reductase: Strvi_2797; alkanesulfonate monooxygenase: Strvi_2795, Strvi_4228, Strvi_5090, Strvi_4433.
- Dimethyl sulfone => Methanesulfonic acid. Dimethyl sulfone + 2 Reduced FMN + 2 Oxygen <=> Methanesulfonic acid + Formaldehyde + 2 FMN + 2 H2O (R10203, EC 1.14.14.35). Catalysed by dimethylsulfone monooxygenase: Strvi_2798.
- Methanesulfonic acid => Sulfite. Methanesulfonic acid + Reduced FMN + Oxygen <=> FMN + Sulfite + H2O + Formaldehyde (R10206, EC 1.14.14.34, 1.14.14.5). Catalysed by FMN reductase: Strvi_2797; alkanesulfonate monooxygenase: Strvi_2795, Strvi_4228, Strvi_5090, Strvi_4433.

Other genes on the map
- Strvi_5905: aliphatic sulfonates family ABC transporter, periplasmic ligand-binding protein [K15553]
- Strvi_5301: aliphatic sulfonates family ABC transporter, periplasmic ligand-binding protein [K15553]
- Strvi_5063: ABC transporter substrate-binding protein [K15553]
- Strvi_2371: aliphatic sulfonates family ABC transporter, periplasmic ligand-binding protein [K15553]
- Strvi_0788: ABC transporter substrate-binding protein [K15553]
- Strvi_5903: ABC-type transporter, integral membrane subunit [K15554]
- Strvi_5299: ABC-type transporter, integral membrane subunit [K15554]
- Strvi_2369: ABC-type transporter, integral membrane subunit [K15554]
- Strvi_5064: ABC-type transporter, integral membrane subunit [K15554]
- Strvi_0787: ABC-type transporter, integral membrane subunit [K15554]
- Strvi_5904: ABC transporter related protein [K15555; EC 7.6.2.14]
- Strvi_0786: ABC transporter related protein [K15555; EC 7.6.2.14]
- Strvi_5300: ABC transporter related protein [K15555; EC 7.6.2.14]
- Strvi_2370: ABC transporter related protein [K15555; EC 7.6.2.14]
- Strvi_5065: ABC transporter related protein [K15555; EC 7.6.2.14]

Modules complete in this genome
- Assimilatory sulfate reduction, sulfate => H2S (M00176)
